MapMan bin: Vesicle trafficking > ER export trafficking > Coat protein II (COPII) coatomer machinery > coat protein recruiting > Sar1-GTPase-regulating protein (Sec16)
Species: Cardamine hirsuta
Database: MapMan bin assignment (PLAZA 5.0)
Identifier: 22.1.1.2.3
Parent bin: Vesicle trafficking > ER export trafficking > Coat protein II (COPII) coatomer machinery > coat protein recruiting

Genes assigned to this bin (4):
- CARHR111790
- CARHR173860
- CARHR173870
- CARHR173880
